Pathway: Sulfur metabolism - Pseudonaja textilis (eastern brown snake)
KEGG pathway ptex00920
Organism: Pseudonaja textilis (eastern brown snake) (Eukaryotes > Animals > Reptiles > Squamata)
Derived from the reference map by orthology, which does not show that the pathway is active here.
Class: Metabolism > Energy metabolism

Reactions
* Sulfate <=> Adenylyl sulfate. ATP + Sulfate <=> Diphosphate + Adenylyl sulfate (R00529, EC 2.7.7.4). Catalysed by 3'-phosphoadenosine 5'-phosphosulfate synthase: PAPSS1 (113434623), PAPSS2 (113449024).
* Adenylyl sulfate => 3'-Phosphoadenylyl sulfate. ATP + Adenylyl sulfate <=> ADP + 3'-Phosphoadenylyl sulfate (R00509, EC 2.7.1.25). Catalysed by 3'-phosphoadenosine 5'-phosphosulfate synthase: PAPSS1, PAPSS2.
* 3'-Phosphoadenylyl sulfate => Adenylyl sulfate. 3'-Phosphoadenylyl sulfate + H2O <=> Adenylyl sulfate + Orthophosphate (R00508, EC 3.1.3.7). Catalysed by 3'(2'), 5'-bisphosphate nucleotidase: BPNT1 (113433261); Golgi-resident PAP phosphatase: BPNT2 (113451209).
* Sulfite => Sulfate. Sulfite + Oxygen + H2O <=> Sulfate + Hydrogen peroxide (R00533, EC 1.8.3.1). Catalysed by sulfite oxidase: SUOX (113443169).
* Hydrogen sulfide => S-Sulfanylglutathione. Hydrogen sulfide + Glutathione + Quinone <=> S-Sulfanylglutathione + Hydroquinone (R11929, EC 1.8.5.8). Catalysed by eukaryotic sulfide quinone oxidoreductase: SQOR (113442327).
* S-Sulfanylglutathione => Sulfite. S-Sulfanylglutathione + Oxygen + H2O <=> Glutathione + Sulfite (R08678, EC 1.13.11.18). Catalysed by sulfur dioxygenase: ETHE1 (113451415).
* Methanethiol => Hydrogen sulfide. Methanethiol + Oxygen + H2O <=> Hydrogen sulfide + Formaldehyde + Hydrogen peroxide (R01851, EC 1.8.3.4). Catalysed by methanethiol oxidase: 113453501, 113453683.
* Thiosulfate => Sulfite. Thiosulfate + Cyanide ion <=> Sulfite + Thiocyanate (R01931, EC 2.8.1.1). Catalysed by thiosulfate/3-mercaptopyruvate sulfurtransferase: MPST (113433274), TST (113433280).
